Organism: Secale cereale
Source: MapMan bin assignment (PLAZA 5.0)

Genes assigned to this bin (2):
- GWHGASIY030786
- GWHGASIY007193

MapMan bin: Clade-specific metabolism > Brassicaceae > glucosinolate biosynthesis > methylthioalkylmalate isomerase heterodimer > large subunit
Identifier: 30.1.1.3.1
Parent bin: Clade-specific metabolism > Brassicaceae > glucosinolate biosynthesis > methylthioalkylmalate isomerase heterodimer
